MapMan bin: Phytohormone action > signalling peptides > NCRP (non-cysteine-rich-peptide) category > CEP-peptide activity > CEP-peptide receptor (CEPR)
Species: Setaria italica
Database: MapMan bin assignment (PLAZA 5.0)
Identifier: 11.10.1.3.2
Parent bin: Phytohormone action > signalling peptides > NCRP (non-cysteine-rich-peptide) category > CEP-peptide activity

Genes assigned to this bin (3):
- Seita.8G085200
- Seita.3G402300
- Seita.5G400800
